A KEGG organism pathway
Organism: Paramisgurnus dabryanus (large-scale loach) (Eukaryotes > Animals > Fishes > Cypriniformes)
Genes are placed on KEGG's reference pathway by orthology. The organism may not use every step.

Reaction sequence 1 (genes listed for only part of it)
Step 1: D-Glucose 1-phosphate => UDP-glucose. UTP + D-Glucose 1-phosphate <=> Diphosphate + UDP-glucose (R00289, EC 2.7.7.9). Catalysed by UTP--glucose-1-phosphate uridylyltransferase: ugp2b (135737395), ugp2a (135785787).
Step 2: UDP-glucose => Amylose. UDP-glucose + Amylose <=> UDP + Amylose (R00292, EC 2.4.1.11). Catalysed by glycogen synthase: gys2 (135749940), gys1 (135770241); glycogenin: gyg1a (135766840), gyg1b (135785350).
Step 3: From the substrate of step 1: D-Glucose 1-phosphate => ADP-glucose. Reaction R00948. No gene is listed for this step.
Step 4: ADP-glucose => Amylose. Reaction R02421. No gene is listed for this step.
Step 5: Amylose <=> Starch (R02110, EC 2.4.1.18). Catalysed by 1,4-alpha-glucan branching enzyme: gbe1b (135771394).

Reaction sequence 2
Step 1: Starch => D-Glucose 1-phosphate. Starch + Orthophosphate <=> Amylose + D-Glucose 1-phosphate (R02111, EC 2.4.1.1). Catalysed by glycogen phosphorylase: pygmb (135730749), pygma (135776427), pygl (135786763), pygb (135787441); glycogen debranching enzyme: 135740283, agla (135766713).
Step 2: D-Glucose 1-phosphate <=> D-Glucose 6-phosphate (R08639, EC 5.4.2.2). Catalysed by phosphoglucomutase: 135750006, pgm1 (135789259).

Further reactions
- D-Glucose => D-Glucose 6-phosphate. ATP + D-Glucose <=> ADP + D-Glucose 6-phosphate (R00299, EC 2.7.1.1, 2.7.1.2). Catalysed by hexokinase: hk2 (135732639), hkdc1 (135787104), hk1 (135787105); glucokinase: gck (135741428).
- D-Glucose 6-phosphate => D-Glucose. D-Glucose 6-phosphate + H2O <=> D-Glucose + Orthophosphate (R00303, EC 3.1.3.9). Catalysed by glucose-6-phosphatase: g6pc1a.2 (135720557), g6pc1a.1 (135720558), g6pc3 (135734595), g6pc1b (135767480).
- alpha,alpha-Trehalose => D-Glucose. alpha,alpha-Trehalose + H2O <=> 2 D-Glucose (R00010, EC 3.2.1.28). Catalysed by alpha,alpha-trehalase: 135729157, treh (135773293).
- D-Glucose 6-phosphate <=> D-Fructose 6-phosphate (R00771, EC 5.3.1.9). Catalysed by glucose-6-phosphate isomerase: gpib (135773832), gpia (135788025).
- D-Glucose 1-phosphate => alpha-D-Glucose 1,6-bisphosphate. 3-Phospho-D-glyceroyl phosphate + D-Glucose 1-phosphate <=> 3-Phospho-D-glycerate + alpha-D-Glucose 1,6-bisphosphate (R01660, EC 2.7.1.106). Catalysed by glucose-1,6-bisphosphate synthase: pgm2l1 (135771552).
- Cellobiose => D-Glucose. Cellobiose + H2O <=> 2 D-Glucose (R00306, EC 3.2.1.21). Catalysed by beta-glucosidase: gba3 (135778541).
- Cellodextrin => Cellobiose + D-Glucose. Cellodextrin + (n-2) H2O <=> (n-2) D-Glucose + Cellobiose (R02887, EC 3.2.1.21). Catalysed by beta-glucosidase: gba3.
- Starch => D-Glucose. Starch + H2O <=> D-Glucose + Starch (R01790, EC 3.2.1.3). Catalysed by maltase-glucoamylase: si (135739801).
- Starch <=> Dextrin + Maltose (R02112, EC 3.2.1.1). Catalysed by alpha-amylase: amy2a (135766696), amy2al2 (135778119), amy2al1 (135778148).
- Maltose => D-Glucose. Maltose + H2O <=> 2 D-Glucose (R00028, EC 3.2.1.20). Catalysed by maltase-glucoamylase: si; lysosomal alpha-glucosidase: gaa (135734036), gaa2 (135735733); neutral alpha-glucosidase C: ganc (135778174).
- Dextrin => D-Glucose. Dextrin + H2O <=> D-Glucose + Dextrin (R01791, EC 3.2.1.3). Catalysed by maltase-glucoamylase: si.
- Maltodextrin => Maltose. Maltodextrin + H2O <=> Maltose (R11262, EC 3.2.1.1). Catalysed by alpha-amylase: amy2a, amy2al2, amy2al1.
- UDP-glucose => D-Glucose 1-phosphate. UDP-glucose + H2O <=> UMP + D-Glucose 1-phosphate (R00287, EC 3.6.1.9). Catalysed by ectonucleotide pyrophosphatase/phosphodiesterase family member 1/3: enpp1 (135750129), 135773772.
- Sucrose => D-Glucose + D-Fructose. Sucrose + H2O <=> D-Fructose + D-Glucose (R00801, EC 3.2.1.20). Catalysed by maltase-glucoamylase: si; lysosomal alpha-glucosidase: gaa, gaa2; neutral alpha-glucosidase C: ganc.
- D-Fructose => D-Fructose 6-phosphate. ATP + D-Fructose <=> ADP + D-Fructose 6-phosphate (R00760, EC 2.7.1.1). Catalysed by hexokinase: hk2, hkdc1, hk1.
- beta-D-Glucoside => D-Glucose. beta-D-Glucoside + H2O <=> D-Glucose + ROH (R03527, EC 3.2.1.21). Catalysed by beta-glucosidase: gba3.

Other genes on the map
- pgm2 (135735906): phosphoglucomutase / phosphopentomutase [K15779; EC 5.4.2.2, 5.4.2.7]

This pathway is Starch and sucrose metabolism - Paramisgurnus dabryanus (large-scale loach).
KEGG pathway pdab00500
Class: Metabolism > Carbohydrate metabolism

Modules complete in this genome
- Glycogen degradation, glycogen => glucose-6P (M00855)
- Glycogen biosynthesis, glucose-1P => glycogen/starch (M00854)
